Carbohydrate-active enzymes of one genome, by CAZy family (locus or protein name [GenBank protein]).
Glycoside Hydrolases (GH) in 15 proteins; GlycosylTransferases (GT) in 49 proteins; Carbohydrate Esterases (CE) in 1 proteins; Carbohydrate-Binding Modules (CBM) in 6 proteins

GH3 (1): GS520_07070 [QHH28100.1]
GH5 (1): GS520_18040 [QHH30293.1]
GH13 (1): GS520_11390 [QHH28884.1]
GH18 (2): GS520_08560 [QHH28370.1]; GS520_15255 [QHH29580.1]
GH23 (2): GS520_14160 [QHH29386.1]; GS520_17745 [QHH30241.1]
GH25 (1): GS520_05390 [QHH27795.1]
GH31 (1): GS520_05630 [QHH27843.1]
GH36 (1): GS520_05740 [QHH27865.1]
GH42 (1): GS520_00155 [QHH26863.1]
GH102 (1): GS520_15955 [QHH29706.1]
GH171 (2): GS520_09375 [QHH28521.1]; GS520_15200 [QHH29571.1]
GHnc (1): GS520_17190 [QHH29932.1]
GT2 (17): GS520_10820 [QHH28781.1]; GS520_02285 [QHH27244.1]; GS520_10560 [QHH28731.1]; GS520_09095 [QHH28469.1]; GS520_10525 [QHH28724.1]; GS520_10520 [QHH28723.1]; GS520_10550 [QHH28729.1]; GS520_06520 [QHH28001.1]; GS520_14810 [QHH29502.1]; GS520_14885 [QHH29514.1]; GS520_10515 [QHH28722.1]; GS520_05515 [QHH27820.1]; GS520_09515 [QHH28543.1]; GS520_09595 [QHH28559.1]; GS520_10665 [QHH28751.1]; GS520_05165 [QHH27754.1]; GS520_10555 [QHH28730.1]
GT4 (11): GS520_02985 [QHH27367.1]; GS520_08720 [QHH28397.1]; GS520_10630 [QHH28745.1]; GS520_08120 [QHH28289.1]; GS520_01020 [QHH27019.1]; GS520_10605 [QHH28740.1]; GS520_01025 [QHH27020.1]; GS520_17080 [QHH29912.1]; GS520_01030 [QHH27021.1]; GS520_18195 [QHH30323.1]; GS520_03150 [QHH27396.1]
GT9 (2): GS520_06595 [QHH28014.1]; GS520_08715 [QHH28396.1]
GT19 (1): GS520_12895 (LpxB) [QHH29155.1]
GT26 (1): GS520_09530 [QHH28546.1]
GT28 (1): GS520_09280 [QHH28504.1]
GT30 (1): GS520_11340 [QHH28875.1]
GT51 (6): GS520_12345 [QHH29052.1]; GS520_13105 [QHH29189.1]; GS520_13245 [QHH29213.1]; GS520_02730 [QHH27322.1]; GS520_16080 [QHH29730.1]; GS520_08650 (PbpC) [QHH30094.1]
GT89 (2): GS520_09575 [QHH28555.1]; GS520_18710 [QHH30419.1]
GT119 (2): GS520_06360 (RodA) [QHH27972.1]; GS520_09285 [QHH28505.1]
GT121 (2): GS520_08725 [QHH28398.1]; GS520_09100 [QHH28470.1]
GTnc (3): GS520_10575 [QHH28734.1]; GS520_10585 [QHH28736.1]; GS520_18200 [QHH30324.1]
CE11 (1): GS520_08150 [QHH28295.1]
CBM50 (4): GS520_07825 [QHH30083.1]; GS520_16895 [QHH29875.1]; GS520_01360 [QHH27077.1]; GS520_05060 [QHH27735.1]
CBM50+CBM50 (1): GS520_13115 [QHH29191.1]
CBMnc (1): GS520_09890 [QHH28614.1]

The entry described above is Leptospira interrogans R13-L.